Lipoprotein biosynthesis (N-acyl transfer) in Methylobacterium pseudosasicola

Class: Protein modification. Proteins placed by automatic annotation (unreviewed entries).

Member: apolipoprotein N-acyltransferase (EC 2.3.1.269). Genes: lnt (SAMN05192568_101182, A0A1I4KQZ5)
  N-terminal S-1,2-diacyl-sn-glyceryl-L-cysteinyl-[lipoprotein] + a glycerophospholipid = N-acyl-S-1,2-diacyl-sn-glyceryl-L-cysteinyl-[lipoprotein] + a 2-acyl-sn-glycero-3-phospholipid + H(+) [RHEA:48228]
